# Prevotella intermedia OMA14

Carbohydrate-active enzymes of this genome, by CAZy family (locus or protein name [GenBank protein]).
Taxonomy ID: 28131
Lineage: cellular organisms; Bacteria; Pseudomonadati; FCB group; Bacteroidota/Chlorobiota group; Bacteroidota; Bacteroidia; Bacteroidales; Prevotellaceae; Prevotella
Glycoside Hydrolases (GH) in 25 proteins; GlycosylTransferases (GT) in 38 proteins; Carbohydrate Esterases (CE) in 3 proteins; Carbohydrate-Binding Modules (CBM) in 4 proteins

GH2
  PIOMA14_II_0562 [BAU19067.1]
GH13
  PIOMA14_I_1773 [BAU18281.1]
  PIOMA14_I_1772 [BAU18280.1]
  PIOMA14_I_0767 [BAU17275.1]
  PIOMA14_I_0361 [BAU16869.1]
  PIOMA14_I_1748 [BAU18256.1]
GH23
  PIOMA14_I_1822 [BAU18330.1]
GH24
  PIOMA14_II_0553 [BAU19058.1]
  PIOMA14_II_0284 [BAU18789.1]
  PIOMA14_I_0498 [BAU17006.1]
  PIOMA14_I_0316 [BAU16824.1]
  PIOMA14_II_0468 [BAU18973.1]
  PIOMA14_II_0468 [BAU18973.1]
GH25
  PIOMA14_I_0646 [BAU17154.1]
  PIOMA14_I_0615 [BAU17123.1]
  PIOMA14_I_0962 [BAU17470.1]
GH29
  PIOMA14_II_0564 (fragment) [BAU19069.1]
  PIOMA14_II_0563 (fragment) [BAU19068.1]
  PIOMA14_I_0642 [BAU17150.1]
GH32
  PIOMA14_I_1779 [BAU18287.1]
GH57
  PIOMA14_I_0751 [BAU17259.1]
GH73+CBM50
  PIOMA14_II_0006 [BAU18511.1]
GH97
  PIOMA14_I_1774 [BAU18282.1]
GH133
  PIOMA14_I_0753 [BAU17261.1]
GHnc
  PIOMA14_II_0351 [BAU18856.1]
GT2
  PIOMA14_I_0397 [BAU16905.1]
  PIOMA14_I_0175 [BAU16684.1]
  PIOMA14_I_0084 [BAU16593.1]
  PIOMA14_I_0727 [BAU17235.1]
  PIOMA14_I_0836 [BAU17344.1]
  PIOMA14_I_1485 [BAU17993.1]
  PIOMA14_I_0777 (fragment) [BAU17285.1]
  PIOMA14_I_0177 [BAU16686.1]
  PIOMA14_I_0404 [BAU16912.1]
  PIOMA14_I_1648 [BAU18156.1]
  PIOMA14_I_0399 [BAU16907.1]
  PIOMA14_I_0724 [BAU17232.1]
  PIOMA14_I_0174 [BAU16683.1]
  PIOMA14_I_1381 [BAU17889.1]
  PIOMA14_I_0510 [BAU17018.1]
  PIOMA14_I_0400 [BAU16908.1]
  PIOMA14_I_1661 [BAU18169.1]
GT3
  PIOMA14_I_1600 [BAU18108.1]
GT4
  PIOMA14_I_1649 [BAU18157.1]
  PIOMA14_I_0403 [BAU16911.1]
  PIOMA14_I_0752 [BAU17260.1]
  PIOMA14_I_0395 [BAU16903.1]
  PIOMA14_I_0394 [BAU16902.1]
GT5
  PIOMA14_II_0203 (fragment) [BAU18708.1]
GT19
  PIOMA14_I_1817 [BAU18325.1]
GT28
  PIOMA14_I_1637 [BAU18145.1]
GT30
  PIOMA14_I_1133 [BAU17641.1]
GT35
  PIOMA14_I_1601 [BAU18109.1]
GT51
  PIOMA14_I_0254 [BAU16763.1]
  PIOMA14_II_0073 [BAU18578.1]
  PIOMA14_I_0267 [BAU16776.1]
GT119
  PIOMA14_I_1918 [BAU18426.1]
  PIOMA14_I_1636 [BAU18144.1]
GT122
  PIOMA14_I_0398 [BAU16906.1]
GTnc
  PIOMA14_I_0085 [BAU16594.1]
  PIOMA14_I_0539 [BAU17047.1]
  PIOMA14_I_0540 [BAU17048.1]
  PIOMA14_I_0407 [BAU16915.1]
CE4
  PIOMA14_II_0223 [BAU18728.1]
CE6
  PIOMA14_I_0963 [BAU17471.1]
CE11
  PIOMA14_I_0257 [BAU16766.1]
CBM20+GH77
  PIOMA14_I_1775 [BAU18283.1]
CBM50
  PIOMA14_I_1729 [BAU18237.1]
  PIOMA14_I_0165 [BAU16674.1]